One subsystem of EMBL GEMs Paracoccus halophilus JCM 14014, a genome-scale metabolic model of Paracoccus halophilus JCM 14014: 6 reactions and 9 genes.
The model file names no subsystems; reactions are grouped by the subsystem or pathway that their identifiers have in BiGG, VMH, KEGG or MetaCyc, so a group may be only a fragment of its pathway.

1. Glycerol-3-phosphate dehydrogenase (FAD), EC 1.1.99.5
   Flavin adenine dinucleotide oxidized + Glycerol 3-phosphate → Dihydroxyacetone phosphate + Flavin adenine dinucleotide reduced  (cytosol)
   Genes: WP_036741627.1 or WP_052081470.1

2. Gamma-hydroxybutyrate dehydrogenase (NADPH), EC 1.1.1.-, 1.1.1.
   H+ + Nicotinamide adenine dinucleotide phosphate - reduced + Succinic semialdehyde ⇌ Gamma-hydroxybutyrate + Nicotinamide adenine dinucleotide phosphate  (cytosol)
   Genes: WP_036744060.1

3. Isobutyryl-CoA mutase, EC 5.4.99.13
   Butanoyl-CoA ⇌ Isobutyryl-CoA  (cytosol)

4. Inositol 2-dehydrogenase, EC 1.1.1.18
   Myo-Inositol + Nicotinamide adenine dinucleotide → H+ + Nicotinamide adenine dinucleotide - reduced + 2-Inosose  (cytosol)
   Genes: WP_036738393.1 or WP_036743160.1 or WP_036743199.1

5. 3-oxoacid CoA-transferase (Succinyl-CoA: acetoacetate), EC 2.8.3.5
   Acetoacetate + Succinyl-CoA → Acetoacetyl-CoA + Succinate  (cytosol)
   Genes: WP_036737882.1 or WP_036738155.1 or (WP_036737882.1 and WP_036738155.1)

6. Pyruvate,phosphate dikinase., EC 2.7.9.1
   ATP + Phosphate + Pyruvate → AMP + H+ + Phosphoenolpyruvate + Diphosphate  (cytosol)
   Genes: WP_036737937.1

Subsystem: Central Metabolism